Organism: Cardamine hirsuta
Source: MapMan bin assignment (PLAZA 5.0)

Genes assigned to this bin (1):
- CARHR249840

MapMan bin: RNA processing > RNA modification > tRNA methylation > tRNA adenosine-methyltransferase (TRM13)
Identifier: 16.5.7.12
Parent bin: RNA processing > RNA modification > tRNA methylation
